Starch and sucrose metabolism in Paraeggerthella hongkongensis RC2 2
Subsystem of AGORA2 Paraeggerthella hongkongensis RC2 2, a genome-scale metabolic model of Paraeggerthella hongkongensis RC2 2, version 2.01. It holds 4 reactions and 2 genes.
Reactions are grouped by the subsystem they have in other AGORA2 strains.

1. 1,4-beta-D-Glucan glucohydrolase (BGLA), EC 3.2.1.21
   cellobiose + H2O => 2 D-glucose  (cytoplasm)
   Genes: C1879_RS06520

2. beta-glucosidase (methyl-alpha-D-glucoside) (MADGBG), EC 3.2.1.21
   H2O + alpha-Methyl-D-glucoside <=> D-glucose + methanol  (cytoplasm)
   Genes: C1879_RS06520

3. beta-glucosidase (MBDGBG), EC 3.2.1.21
   H2O + beta-Methylglucoside <=> D-glucose + methanol  (cytoplasm)
   Genes: C1879_RS06520

4. maltose O-acetyltransferase (MALTATr), EC 2.3.1.79
   Acetyl-CoA + Maltose <=> Acetyl-maltose + CoA  (cytoplasm)
   Genes: C1879_RS06755

Genes: C1879_RS06520, C1879_RS06755